A KEGG organism pathway
Organism: Paraoerskovia sediminicola (Prokaryotes > Bacteria > Actinomycetota > Paraoerskovia)
Derived from the reference map by orthology, which does not show that the pathway is active here.

Reactions
  1-Hydroxymethylnaphthalene => 1-Naphthaldehyde. 1-Hydroxymethylnaphthalene + NAD+ <=> 1-Naphthaldehyde + NADH + H+ (R06917, EC 1.1.1.1). Catalysed by acetaldehyde dehydrogenase / alcohol dehydrogenase: adhE (GCM125_23090).
  (2-Naphthyl)methanol => 2-Naphthaldehyde. (2-Naphthyl)methanol + NAD+ <=> 2-Naphthaldehyde + NADH + H+ (R06927, EC 1.1.1.1). Catalysed by acetaldehyde dehydrogenase / alcohol dehydrogenase: adhE.

The pathway described above: Naphthalene degradation - Paraoerskovia sediminicola
KEGG pathway psek00626
Class: Metabolism > Xenobiotics biodegradation and metabolism
